Organism: Sedimenticola thiotaurini. Proteins placed by automatic annotation (unreviewed entries).

Sub-pathway: L-seryl-tRNA(Sec) from L-serine and tRNA(Sec)
Step 1 of 1: serine--tRNA ligase (EC 6.1.1.11). Genes: serS (AAY24_04900, A0A0F7JW02)
  tRNA(Sec) + L-serine + ATP = L-seryl-tRNA(Sec) + AMP + diphosphate + H(+) [RHEA:42580]
  tRNA(Ser) + L-serine + ATP = L-seryl-tRNA(Ser) + AMP + diphosphate + H(+) [RHEA:12292]

Pathway: selenocysteinyl-tRNA(Sec) biosynthesis (aminoacyl-trna biosynthesis) in Sedimenticola thiotaurini.
